Pectin degradation in Aquimarina aggregata

Class: Glycan metabolism. Proteins placed by automatic annotation (unreviewed entries).

Sub-pathway: 2-dehydro-3-deoxy-D-gluconate from pectin
Step 4 of 5: 5-dehydro-4-deoxy-D-glucuronate isomerase (EC 5.3.1.17). Genes: kduI (AWE51_17645, A0A162X2M9), kduI (AWE51_11655, A0A162YKZ5)
  5-dehydro-4-deoxy-D-glucuronate = 3-deoxy-D-glycero-2,5-hexodiulosonate [RHEA:23896]
